# RNA > processing

Organism: Eucalyptus grandis
Source: MapMan bin assignment (MapMan 3, Phytozome 201)

Genes assigned to this bin (117):
- EUGRSUZ_A00286
- EUGRSUZ_A02263
- EUGRSUZ_B02099
- EUGRSUZ_C00483
- EUGRSUZ_C04084
- EUGRSUZ_D02430
- EUGRSUZ_E00353
- EUGRSUZ_F00738
- EUGRSUZ_F01119
- EUGRSUZ_G00047
- EUGRSUZ_G01361
- EUGRSUZ_G01595
- EUGRSUZ_H00124
- EUGRSUZ_I01581
- EUGRSUZ_I01582
- EUGRSUZ_I01590
- EUGRSUZ_L00030
- EUGRSUZ_L00039
- EUGRSUZ_L00378
- EUGRSUZ_L02593
- EUGRSUZ_L02749
- LOC104414231 (U4/U6 small nuclear ribonucleoprotein Prp31 homolog)
- LOC104414977 (sm-like protein LSM5)
- LOC104415576 (calcium homeostasis endoplasmic reticulum protein)
- LOC104416088 (uncharacterized LOC104416088)
- LOC104417544 (protein high chlorophyll fluorescent 107)
- LOC104418311 (polyadenylate-binding protein 2)
- LOC104418709 (polyadenylate-binding protein 2)
- LOC104418728 (polynucleotide 5'-hydroxyl-kinase NOL9)
- LOC104419090 (UPF0496 protein At3g19330)
- LOC104419091 (UPF0496 protein At3g19330)
- LOC104419399 (tRNA (guanosine(18)-2'-O)-methyltransferase)
- LOC104419581 (uncharacterized LOC104419581)
- LOC104419895 (polyadenylate-binding protein 2)
- LOC104421588 (probable splicing factor 3A subunit 1)
- LOC104421790 (mRNA-decapping enzyme subunit 2)
- LOC104421935 (SURP and G-patch domain-containing protein 1-like protein)
- LOC104422232 (U2 small nuclear ribonucleoprotein A')
- LOC104422546 (protein NEDD1)
- LOC104422731 (ribosomal RNA small subunit methyltransferase, mitochondrial)
- LOC104422859 (RNA polymerase I-specific transcription initiation factor rrn3)
- LOC104422972 (sm-like protein LSM1B)
- LOC104423071 (nuclear poly(A) polymerase 4)
- LOC104423157 (periodic tryptophan protein 2)
- LOC104424191 (DExH-box ATP-dependent RNA helicase DExH16, mitochondrial)
- LOC104424193 (protein RAE1)
- LOC104424329 (cleavage and polyadenylation specificity factor subunit 1)
- LOC104424427 (cleavage and polyadenylation specificity factor subunit 2)
- LOC104424481 (polypyrimidine tract-binding protein homolog 2)
- LOC104424942 (DDB1- and CUL4-associated factor 13)
- LOC104425185 (sm-like protein LSM7)
- LOC104425724 (tRNA nucleotidyltransferase cca2)
- LOC104425805 (nuclear poly(A) polymerase 1)
- LOC104426092 (G patch domain-containing protein TGH)
- LOC104426719 (ribosomal RNA small subunit methyltransferase)
- LOC104426751 (probable U6 snRNA-associated Sm-like protein LSm4)
- LOC104428006 (small nuclear ribonucleoprotein-associated protein B')
- LOC104431046 (small nuclear ribonucleoprotein E-like)
- LOC104432840 (sm-like protein LSM8)
- LOC104432953 (probable small nuclear ribonucleoprotein G)
- LOC104433094 (U1 small nuclear ribonucleoprotein C)
- LOC104433948 (probable RNA 3'-terminal phosphate cyclase-like protein)
- LOC104433958 (mRNA-decapping enzyme-like protein)
- LOC104433974 (H/ACA ribonucleoprotein complex non-core subunit NAF1)
- LOC104435200 (hypothetical protein)
- LOC104435957 (probable small nuclear ribonucleoprotein F)
- LOC104436090 (U1 small nuclear ribonucleoprotein C)
- LOC104436567 (rRNA methyltransferase 1, mitochondrial)
- LOC104438418 (polyadenylation and cleavage factor homolog 4)
- LOC104438776 (polyadenylate-binding protein 7)
- LOC104438816 (protein PHOX1)
- LOC104440627 (sm-like protein LSM36B)
- LOC104440828 (uncharacterized LOC104440828)
- LOC104441387 (polyadenylation and cleavage factor homolog 4)
- LOC104442055 (ribosomal RNA small subunit methyltransferase, chloroplastic)
- LOC104442222 (UTP:RNA uridylyltransferase 1)
- LOC104443206 (polypyrimidine tract-binding protein homolog 2)
- LOC104443389 (uncharacterized LOC104443389)
- LOC104443458 (tRNA-specific adenosine deaminase TAD1)
- LOC104443461 (tRNA-specific adenosine deaminase TAD1)
- LOC104443580 (probable U3 small nucleolar RNA-associated protein 11)
- LOC104447428 (mRNA-decapping enzyme-like protein)
- LOC104447874 (polyadenylate-binding protein 2)
- LOC104448209 (splicing factor, suppressor of white-apricot homolog)
- LOC104449080 (THO complex subunit 3)
- LOC104449390 (sm-like protein LSM1B)
- LOC104449508 (uncharacterized LOC104449508)
- LOC104449512 (tRNA nucleotidyltransferase cca2)
- LOC104449585 (polypyrimidine tract-binding protein homolog 3)
- LOC104449626 (tRNA nucleotidyltransferase cca2)
- LOC104449933 (polyadenylate-binding protein 6)
- LOC104450087 (polyadenylate-binding protein 1)
- LOC104450639 (tRNA nucleotidyltransferase cca2)
- LOC104450835 (polypyrimidine tract-binding protein homolog 3)
- LOC104451957 (cleavage stimulating factor 64)
- LOC104452616 (cleavage and polyadenylation specificity factor subunit 3-I)
- LOC104453285 (sm-like protein LSM36B)
- LOC104453287 (sm-like protein LSM36B)
- LOC104453291 (sm-like protein LSM36B)
- LOC104453393 (probable ribosome-binding factor A, chloroplastic)
- LOC104454121 (mRNA cap guanine-N7 methyltransferase 2)
- LOC104454671 (hypothetical protein)
- LOC104454672 (SURP and G-patch domain-containing protein 1-like protein)
- LOC104456752 (small nuclear ribonucleoprotein Sm D2)
- XM_030624411.1
- XM_030625392.1
- XM_030627276.1
- XM_030627286.1
- XM_030628563.1
- XM_030635876.1
- XM_030637433.1
- XM_030640398.1
- XM_030643919.1
- XM_030647312.1
- XM_030654425.1
- XM_030655005.1
- XR_004008411.1

Further genes annotated to more specific terms (240):
EUGRSUZ_K03474, EUGRSUZ_J03093, LOC104415213, EUGRSUZ_B02151, LOC104438411, EUGRSUZ_I00150, EUGRSUZ_K02505, LOC104425891, LOC104439712, XM_030654483.1, XM_030642690.1, LOC104420965, LOC104424389, LOC104448200, LOC104439114, EUGRSUZ_A00069, EUGRSUZ_G01770, LOC104419290, LOC104425673, EUGRSUZ_K00052, LOC104415185, LOC104425517, LOC104433789, LOC104417458, LOC104454166,
LOC104434017, LOC104449643, LOC104415211, EUGRSUZ_H03836, LOC104439312, LOC104424939, LOC104448201, LOC104452466, LOC104456730, EUGRSUZ_L00218, LOC104437158, LOC104456728, LOC104415209, LOC104418550, LOC104432282, XM_030645567.1, EUGRSUZ_E01184, LOC104417768, LOC104436985, LOC104454005, LOC104424699, LOC104432692, EUGRSUZ_L02677, LOC104415195, EUGRSUZ_H03820,
LOC104414033, EUGRSUZ_H02745, LOC104415482, EUGRSUZ_J02729, EUGRSUZ_E01178, EUGRSUZ_G00321, LOC104426964, LOC104453944, EUGRSUZ_C00570, EUGRSUZ_L00282, LOC104437679, EUGRSUZ_F03879, LOC104450485, LOC104440104, LOC104437777, LOC104420880, LOC104422313, LOC104437940, EUGRSUZ_A00134, LOC104442335, XM_030626494.1, LOC104442857, EUGRSUZ_B02424, LOC104448470, EUGRSUZ_J02891,
EUGRSUZ_G00324, EUGRSUZ_A00267, LOC104433899, LOC104449117, LOC104425932, EUGRSUZ_B02194, LOC104421851, EUGRSUZ_I02671, XM_030625751.1, XM_030636018.1, XM_030642915.1, EUGRSUZ_L02480, EUGRSUZ_C03694, LOC104446254, EUGRSUZ_A00266, LOC104423196, LOC104438008, XM_030651133.1, LOC104421620, XM_030627444.1, LOC104415701, EUGRSUZ_J02869, LOC108954822, LOC104455261, LOC104427719,
LOC104415194, LOC104422193, LOC104440775, LOC104442058, EUGRSUZ_L00513, EUGRSUZ_L03255, LOC104432145, LOC104432609, LOC104415189, LOC104456915, LOC104414300, LOC104417533, matK, EUGRSUZ_L00874, XM_030624964.1, LOC104418549, XM_030649952.1, EUGRSUZ_K01946, EUGRSUZ_L02508, LOC120290423, LOC104415196, LOC104418548, LOC104456629, LOC104442084, LOC104450357,
LOC104445712, LOC104422079, LOC104438013, LOC104444206, LOC104437830, EUGRSUZ_E01181, LOC104456460, LOC104415190, LOC104415183, LOC104455767, LOC104451263, LOC104438499, LOC104425527, LOC104428812, LOC104415180, LOC104415186, EUGRSUZ_E01189, LOC104433547, XM_030651521.1, LOC104415603, EUGRSUZ_L03176, EUGRSUZ_I01776, LOC104456481, LOC104415197, LOC104415208,
EUGRSUZ_L02030, EUGRSUZ_A00265, LOC104419243, XM_030634517.1, LOC104423888, LOC104436979, LOC104444855, LOC104415192, LOC104415182, LOC108954460, EUGRSUZ_A00263, LOC104414414, LOC104415198, EUGRSUZ_G03171, LOC104453887, LOC104427165, LOC104437049, LOC104451285, LOC104443343, LOC104426773, LOC104417531, LOC104415200, XM_030642971.1, LOC104418544, LOC104415212,
EUGRSUZ_J01814, LOC104451188, EUGRSUZ_H03978, EUGRSUZ_A01303, LOC104415191, LOC104424888, EUGRSUZ_I01734, LOC104415201, EUGRSUZ_H02994, EUGRSUZ_J02768, EUGRSUZ_A00126, LOC104449965, EUGRSUZ_J02749, LOC104418547, LOC104424578, LOC104415184, XM_030648106.1, LOC104421334, EUGRSUZ_J03104, LOC104425678, EUGRSUZ_C03418, LOC104432915, EUGRSUZ_K00059, LOC104415202, LOC104415193,
LOC120286025, XM_030639445.1, LOC104454094, LOC104430757, LOC104436394, EUGRSUZ_L00808, LOC104448202, LOC104421625, LOC104415205, LOC104437040, EUGRSUZ_E01185, LOC104415181, EUGRSUZ_E00064, LOC104441436, LOC104425390, LOC104434190, EUGRSUZ_A00135, LOC104450648, LOC104435391, EUGRSUZ_A00875, LOC104427148, LOC108954086, EUGRSUZ_J02842, EUGRSUZ_L01219, LOC104425154,
LOC104453945, LOC104444203, LOC104451220, LOC104417540, LOC104415203, LOC104419891, LOC104417529, LOC104437305, EUGRSUZ_E01180, EUGRSUZ_C01981, LOC104418551, LOC104448237, LOC104426662, LOC104415187, EUGRSUZ_A02501

Identifier: 27.1
Parent bin: RNA
Child terms with annotated genes: RNA > processing > splicing (51); RNA > processing > RNA helicase (61); RNA > processing > ribonucleases (121); RNA > processing > degradation dicer (4); RNA > processing > siRNA methyltransferase (3)
